# Cellular respiration > tricarboxylic acid cycle > succinate dehydrogenase complex > components > component SDH7

Organism: Oryza brachyantha
Source: MapMan bin assignment (PLAZA 5.0)

Genes assigned to this bin (2):
- OB09G15780
- OB11G28130

Identifier: 2.3.6.1.7
Parent bin: Cellular respiration > tricarboxylic acid cycle > succinate dehydrogenase complex > components
